Nucleotide metabolism > purines > extracellular ATP > adenine uptake transporter (AZG)
Aquilegia oxysepala, MapMan bin assignment (PLAZA 5.0)

Identifier: 6.1.6.5
Parent bin: Nucleotide metabolism > purines > extracellular ATP

Genes assigned to this bin (2):
- Aqoxy5G03593
- Aqoxy4G02355
